Organism: Beta vulgaris
Source: PlantRegMap (part 5 of 6)
Method: promoter scan with the factor's binding motif, no further support

Genes with the motif in their promoter, continued:
Bv_041111z7762, Bv9_206750_aefc, Bv2_031530_azhc, Bv6_145150_nddy, Bv8_200420_xmdu, Bv3_062510_jyce, Bv7_158860_qnea, Bv5_101660_duji, Bv3_062530_zmtj, Bv7_180550_gecx, Bv3_063200_qgjf, Bv7_178901z2655, Bv1_014300_araj, Bv5_126010_hoxw, Bv8_191410_ghpq, Bv4_093130_wyuc, Bv4_084550_swud, Bv6_153480_ahsh, Bv4_095520_ieyo, Bv9_221260_wcwg, Bv7_169010_nztm, Bv7_180590_ptjp, Bv6_142770_swmw, Bv6_155820_zgzy, Bv5_103440_ineg,
Bv7_167050_cteq, Bv4_088990_hqhd, Bv2_037210_iuuk, Bv1_022470_xcou, Bv3_069780_ogdz, Bv5_121970_ynpm, Bv2_036540_cndz, Bv5_101740_qeer, Bv6_148320_sxua, Bv4_086050_zxep, Bv4_082180_zgyy, Bv4_078030_czgk, Bv6_145890_wiyw, Bv4_088360_nrss, Bv4_090370_zira, Bv8_193400_amox, Bv6_139890_jghy, Bv1_006710_gwhw, Bv6_147890_ekwu, Bv2_045740_qaam, Bv9_214260_qngj, Bv_025751z2380, Bv5_108980_qmcr, Bv4_096520_xqpd, Bv8_193780_qoko,
Bv_002030_yxkc, Bv4_078630_tspz, Bv6_155720_pauf, Bv2_047540_rcux, Bv2_043040_oiqp, Bv3_066860_jkfp, Bv9_219030_hnou, Bv_015320_qaxr, Bv5_118080_nhgi, Bv7_159790_ftfc, Bv_015310_pshg, Bv8_183390_mask, Bv5_112910_uknz, Bv6_131380_iian, Bv5_105610_trfn, Bv3_069250_pfwr, Bv7_167280_dfda, Bv_006861z210, Bv2_032880_zzcx, Bv9_211730_kfqa, Bv6_136200_urpg, Bv1_000450_jfiq, Bv4_079320_gsmr, Bv3_051340_coum, Bv3_062140_mjja,
Bv5_107290_hfen, Bv5_120160_jpsi, Bv7_174370_yeak, Bv7_177260_tufm, Bv8_196080_czmg, Bv9_209991z3215, Bv7_170280_shgn, Bv1_011900_szay, Bv2_034770_fpfd, Bv5_119560_weiw, Bv1_020060_nyhr, Bv4_078040_ouej, Bv4_092990_rcsx, Bv6_148020_hcsq, Bv2_029740_aeat, Bv9_221710_zgrm, Bv9_225730_ygos, Bv2_047710_fecm, Bv2_033400_ghzx, Bv2_046560_sphj, Bv7_167770_ookg, Bv8_194470_hcmr, Bv_001460_dkjh, Bv7_173600_owzw, Bv_008930_hcuf,
Bv9_218560_pszp, Bv9_208740_spzu, Bv2_043620_issn, Bv1_015760_qcqa, Bv5_110650_rjfc, Bv9_222580_xiuj, Bv5_115770_fjse, Bv2_040910_gkpm, Bv8_188710_gcgj, Bv4_072830_guzr, Bv9_223010_tskw, Bv3_054910_zmii, Bv4_087180_gath, Bv5_115720_cxkf, Bv8_188411z2828, Bv7_164651z2431, Bv8_198230_iyym, Bv3_070190_ocqo, Bv6_141060_cioh, Bv6_149130_ckyx, Bv1_020871z266, Bv3_061710_eiwy, Bv4_076260_xxrq, Bv5_114280_idwm, Bv5_126030_saqg,
Bv5_115670_jkio, Bv5_117890_jsjq, Bv6_147450_cfhw, Bv6_153630_fukg, Bv9_208330_atca, Bv3_052570_chkw, Bv7_166741z2525, Bv3_052850_xdiq, Bv9_215270_ujim, Bv4_074570_pkiz, Bv5_098420_gsoo, Bv3_056020_uozo, Bv5_124191z1697, Bv5_115660_kjxz, Bv6_149770_tuss, Bv3_051610_zttw, Bv2_041691z578, Bv6_138511z1852, Bv6_140291z1899, Bv6_141190_erga, Bv3_058470_udfs, Bv8_196840_quuj, Bv6_138230_wwqg, Bv9_218220_kaca, Bv4_079930_ydpt,
Bv1_012081z101, Bv5_118720_ftkz, Bv1_023240_rqsy, Bv4_082910_yeau, Bv7_161040_xfkw, Bv5_098260_mokf, Bv4_075280_jgnp, Bv_014110_grnq, Bv6_137510_tueg, Bv3_066590_ignp, Bv1_023090_uedu, Bv3_057520_qpuq, Bv8_184340_ctms, Bv8_183030_maze, Bv7_174450_prka, Bv_013700_xrqx, Bv8_197710_arcc, Bv2_029900_mzjw, Bv6_130010_jyck, Bv5_102050_woaa, Bv2_045290_kfnw, Bv9_204430_rfkt, Bv4_081480_fmng, Bv2_033410_dwod, Bv5_097930_juac,
Bv3_067870_rmyp, Bv9_210260_hxzm, Bv2_046630_iwfu, Bv5_106190_txkk, Bv_008240_dnaa, Bv5_098690_sfah, Bv4_091630_zyoo, Bv2_038241z480, Bv5_105770_cjox, Bv9_205740_xppn, Bv_008120_rqgn, Bv5_111441z1529, Bv1_019280_txcr, Bv2_044900_jizk, Bv5_104990_sqjs, Bv5_111670_mcps, Bv3_061640_umpm, Bv_039390_ewdg, Bv2_028660_twpr, Bv9_205870_uzrz, Bv7_158640_xdgs, Bv8_198370_pqfr, Bv6_143480_pqxk, Bv9_218260_qqxq, Bv3_068490_qqdn,
Bv5_105670_xjgz, Bv4_072350_apsk, Bv1_008750_fdgh, Bv6_134540_yyyx, Bv5_117310_pccq, Bv9_216480_shmf, Bv6_137560_wzik, Bv1_012721z122, Bv1_001790_rprr, Bv6_127180_mtmy, Bv2_030890_yemo, Bv_001930_cfux, Bv2_038840_tsqa, Bv_015050_qoih, Bv_018250_pwct, Bv1_009390_drmw, Bv7_172400_xdjr, Bv6_155600_ggjg, Bv1_010200_snop, Bv9_207800_fcgn, Bv9_202740_phwc, Bv9_204230_mpjp, Bv1_005040_jdsz, Bv6_147220_soga, Bv2_039130_tcwh,
Bv5_118110_wzwx, Bv4_083030_npna, Bv7_165670_jeax, Bv8_182260_yuou, Bv_016871z676, Bv3_063270_down, Bv8_201060_epwr, Bv1_019190_icyq, Bv_027041z2674, Bv9_218620_rcoy, Bv2_028070_uprf, Bv9_221330_dohi, Bv_012811z398, Bv6_129660_awud, Bv2_035940_jnuu, Bv4_084210_ngth, Bv4_096230_mdnm, Bv1_012621z120, Bv1_016840_zyjn, Bv7_177790_pnzw, Bv6_131540_ktns, Bv5_109760_ehni, Bv5_123950_ikkp, Bv2_041340_gshh, Bv8_182320_drtj,
Bv3_059840_noxq, Bv_033441z4454, Bv8_189180_fing, Bv6_142060_skpy, Bv1_014940_gqhm, Bv9_207911z3134, Bv2_047310_jgyt, Bv1_006880_pfpg, Bv_042751z8967, Bv5_105140_pesz, Bv1_003140_sdgn, Bv6_143631z2019, Bv3_065790_nxca, Bv_011341z344, Bv4_079710_piio, Bv8_201010_msxo, Bv1_014520_qtku, Bv6_135560_wyxk, Bv5_103620_tppe, Bv5_120070_kutg, Bv9_212840_tnos, Bv9_211371z3259, Bv6_150390_satn, Bv9_221560_rsjo, Bv1_015990_uqjw,
Bv2_041930_qfdi, Bv8_195511z2936, Bv2_023450_ijoy, Bv_003220_kikm, Bv6_146830_eauh, Bv1_002820_qeps, Bv2_036881z418, Bv9_206930_ritx, Bv7_166051z2498, Bv8_194640_twjq, Bv2_035070_uqts, Bv1_004230_gajk, Bv3_058430_dusj, Bv6_132520_sgdo, Bv4_077670_wywr, Bv2_026860_cint, Bv4_093990_kkod, Bv1_012240_pixh, Bv2_041840_kcea, Bv3_054500_giht, Bv6_135260_mqyr, Bv5_106130_mjyo, Bv9_217340_kats, Bv7_157820_ptyq, Bv2_036000_waxk,
Bv1_016150_mcki, Bv6_152560_hmiw, Bv1_016900_oepg, Bv7_170370_dnzr, Bv7_165601z2473, Bv2_039680_zsad, Bv7_174740_fszz, Bv8_183220_jwww, Bv6_148270_daox, Bv5_126110_gkfc, Bv5_124390_ommh, Bv5_121890_qkzf, Bv7_175520_crsp, Bv3_063930_wpcq, Bv9_213460_jeku, Bv3_061960_nssa, Bv5_124151z1696, Bv5_109480_rspd, Bv9_217450_dkdw, Bv5_116990_rsox, Bv3_065660_tjht, Bv_017401z776, Bv6_137161z1835, Bv6_151430_xjgs, Bv7_180700_emck,
Bv4_089140_gorj, Bv6_155641z2221, Bv8_184300_piqq, Bv2_025270_morf, Bv4_077640_cokj, Bv7_180660_uadm, Bv5_105880_nrfj, Bv4_088560_wgoh, Bv2_026390_jqjw, Bv5_109881z1455, Bv5_113350_qyjf, Bv1_018941z247, Bv2_042950_qcqd, Bv4_080040_qyih, Bv4_083210_ngft, Bv1_015880_comz, Bv4_091141z1141, Bv3_060020_yuyg, Bv6_138720_tont, Bv_009831z305, Bv4_082610_eoyt, Bv5_124830_xiuw, Bv5_117400_zxec, Bv_014341z466, Bv3_063410_ixst,
Bv7_177680_ufjh, Bv_004270_cpwt, Bv_003970_ujec, Bv8_188360_eyzm, Bv6_152500_sjpi, Bv5_122170_wnyp, Bv4_074480_ogpt, Bv1_022710_mwtt, Bv5_101430_rxak, Bv5_105420_jeic, Bv1_002880_qzmp, Bv9_208770_iwkr, Bv6_135100_ymzn, Bv3_057850_zyxh, Bv2_039400_pzzu, Bv1_023210_chuj, Bv3_063350_hhcj, Bv9_207370_kniq, Bv4_074750_hepm, Bv1_013750_smoy, Bv9_207681z3125, Bv1_002170_cste, Bv3_067160_twjk, Bv9_214170_mhkk, Bv5_123080_qxum,
Bv_016661z639, Bv9_203290_yzmh, Bv8_200500_awwg, Bv5_126830_jtgy, Bv8_189150_usga, Bv6_128830_heit, Bv7_160820_tzyj, Bv8_190331z2903, Bv7_165870_diie, Bv5_098210_qita, Bv4_096580_fscj, Bv2_043370_spzs, Bv_017000_aukq, Bv4_094050_xguk, Bv_019041z1059, Bv1_005691z12, Bv7_177110_dcmt, Bv8_196790_dpga, Bv1_003380_qcmg, Bv3_056490_hthk, Bv8_182800_kyga, Bv7_167641z2558, Bv4_070990_scdf, Bv6_140980_yrah, Bv1_016460_rokx,
Bv8_195180_nson, Bv_002411z74, Bv4_096631z1285, Bv5_120280_wxkz, Bv1_008980_shaj, Bv6_132430_meac, Bv6_143360_wcok, Bv5_105660_pozy, Bv9_213500_mzdm, Bv3_054171z692, Bv7_164800_knwg, Bv6_145211z2088, Bv7_173770_onmk, Bv6_138490_dknq, Bv2_033940_gupw, Bv_028971z3129, Bv8_201130_imok, Bv6_154960_dcss, Bv4_090750_qooo, Bv5_098900_tagt, Bv_008490_cjwm, Bv9_221520_gtjj, Bv7_173430_ytoz, Bv8_195290_rsmg, Bv6_145811z2113,
Bv6_142491z1975, Bv_009030_uxzf, Bv9_214730_xhsg, Bv2_029130_masy, Bv3_048080_hfrw, Bv5_104430_syky, Bv_037401z5944, Bv1_000100_tftr, Bv7_162880_rhet, Bv_013010_rjyp, Bv1_011920_phhk, Bv6_153851z2204, Bv_016040_jmpn, Bv7_170180_fidn, Bv4_085890_rouj, Bv6_135070_zhft, Bv4_092830_hkem, Bv1_003800_fwih, Bv9_222090_zkce, Bv3_061820_qofy, Bv6_142511z1976, Bv8_189960_jkrc, Bv6_144650_smqs, Bv9_208870_ajdm, Bv2_042530_ghof,
Bv8_182130_qwne, Bv5_107320_dmhi, Bv3_066320_qypy, Bv9_204710_xrdc, Bv_011180_iuif, Bv8_193790_xrnh, Bv1_001060_ysrx, Bv3_062930_cdpp, Bv9_220310_yupi, Bv6_154140_esyj, Bv7_168390_patx, Bv1_010560_fwax, Bv8_182870_ueus, Bv1_021910_cuwx, Bv9_219680_utem, Bv7_174410_icnd, Bv6_135420_pesy, Bv9_225721z3371, Bv5_124790_ktxf, Bv8_198210_szdr, Bv4_074010_uefk, Bv9_209440_yiwp, Bv5_110720_ipyw, Bv5_121130_rdtk, Bv5_121260_sckp,
Bv_006160_edph, Bv6_150800_auwe, Bv2_039410_kezg, Bv_028761z3062, Bv2_033550_rgds, Bv8_186660_wsdu, Bv3_057480_wkut, Bv_006690_odwx, Bv9_202360_xyom, Bv6_138920_hmye, Bv6_151350_joze, Bv5_115740_usof, Bv1_009670_zaje, Bv8_188560_unzu, Bv2_045841z607, Bv5_104120_hxtn, Bv1_014411z213, Bv9_212210_mowd, Bv7_172960_hzek, Bv4_084250_qiyn, Bv2_043720_oenn, Bv9_212890_czrr, Bv5_126910_yqxf, Bv3_056980_gxhw, Bv9_209460_tafa,
Bv7_171181z2593, Bv5_102790_antt, Bv8_194520_eojt, Bv_004350_hhxi, Bv5_112630_icmt, Bv4_080680_wtdk, Bv4_081511z977, Bv3_048960_edzt, Bv7_162140_kany, Bv2_038050_ncdz, Bv5_117731z1651, Bv6_141520_usyi, Bv_016871z677, Bv9_212860_gqnp, Bv6_139550_qfiy, Bv2_045910_kejm, Bv8_199600_sudy, Bv4_072250_ynjs, Bv9_211460_ccox, Bv_011420_aoao, Bv6_153410_xhae, Bv4_086431z1082, Bv8_195980_nkip, Bv6_147760_cpct, Bv4_086970_igsw,
Bv9_209920_ihrd, Bv3_058900_wddx, Bv7_163841z2384, Bv3_055260_mdpj, Bv3_052640_ymhm, Bv9_210370_mizj, Bv9_219960_toqw, Bv7_172710_qhei, Bv6_149330_pups, Bv8_189610_gzmf, Bv8_188121z2822, Bv5_104220_rhgg, Bv1_019370_yhfy, Bv_002500_dhzq, Bv6_133780_ykfq, Bv2_039740_hqko, Bv6_131960_mqfi, Bv1_020190_eikz, Bv7_156690_pypa, Bv9_207780_srxh, Bv9_224590_nwzi, Bv2_040440_jgus, Bv3_060480_yxxg, Bv6_153390_qddd, Bv8_181900_nuhp,
Bv1_016080_jghi, Bv8_188750_yfuq, Bv_008590_puhr, Bv5_112110_wrmi, Bv8_186280_dhxf, Bv6_130990_hsqh, Bv1_019720_npmu, Bv1_020100_axrz, Bv8_182590_swpc, Bv4_093861z1187, Bv5_119650_ptiz, Bv9_221720_fwjx, Bv6_150130_pgrt, Bv_017791z852, Bv6_155320_fduu, Bv4_090290_ooku, Bv4_072580_ryfp, Bv1_021450_pxzj, Bv_011791z362, Bv1_000430_twmo, Bv6_134190_iwje, Bv9_223670_usns, Bv_037920_ueng, Bv9_222220_gzak, Bv7_160230_qscy,
Bv5_099180_rfiu, Bv9_205430_jkwh, Bv1_008510_gowr, Bv2_036670_ixed, Bv5_103880_omwj, Bv9_207190_tztk, Bv5_101210_ujhx, Bv6_141181z1918, Bv5_116590_uprw, Bv2_032330_zomx, Bv3_055100_fxjn, Bv1_020501z252, Bv5_122660_aamd, Bv9_209170_oise, Bv9_213130_mutw, Bv9_224801z3343, Bv9_220240_nxwn, Bv9_205280_dwep, Bv5_105120_cnuu, Bv7_167790_qaah, Bv5_124680_rnqu, Bv9_214920_cyaf, Bv5_113280_khyf, Bv4_084310_xcxr, Bv9_221610_efeu,
Bv_013610_fxda, Bv5_125090_iorn, Bv1_012290_reei, Bv1_008620_mukt, Bv8_184361z2719, Bv1_011961z95, Bv5_121570_njdo, Bv4_096070_gpem, Bv6_156140_tpdi, Bv4_086290_dmge, Bv3_056750_gpsu, Bv8_188540_qzxw, Bv3_070410_fhdx, Bv8_184270_wpfr, Bv2_042990_hfsd, Bv8_187250_hseo, Bv9_218390_pqep, Bv3_068670_snsf, Bv4_076670_zpks, Bv6_146320_zunz, Bv8_181040_gqru, Bv1_004100_zunn, Bv4_079950_wsqm, Bv3_053210_uafg, Bv7_160490_knek,
Bv3_061170_zdfs, Bv5_123060_xxje, Bv3_052400_rzxn, Bv_004640_hkho, Bv8_201181z2989, Bv_010720_nida, Bv9_205930_zwcx, Bv8_196580_qukp, Bv_015180_kgni, Bv9_207740_geco, Bv9_212031z3268, Bv3_050420_ujur, Bv3_049430_uyyd, Bv5_106180_rzer, Bv8_181540_uhgw, Bv1_008020_hkzm, Bv7_170490_xazn, Bv8_191770_qmen, Bv2_024180_rznk, Bv2_036190_dzra, Bv8_201561z2990, Bv3_059060_hjgm, Bv5_123190_jkwg, Bv3_051370_hazx, Bv7_164160_fyda,
Bv6_154110_fupq, Bv5_113390_yzaj, Bv5_116240_rrxx, Bv4_094751z1222, Bv7_173590_jxuy, Bv4_096621z1282, Bv7_173651z2600, Bv5_122650_dkea, Bv7_172890_rpre, Bv9_213710_ztxf, Bv7_161300_twwp, Bv3_056560_payn, Bv4_096720_ruom, Bv9_209320_wgyq, Bv9_207210_pjen, Bv_014550_jhjw, Bv3_058600_qqfk, Bv8_186800_effo, Bv_012410_scnx, Bv8_184450_xrsh, Bv9_225700_rkwt, Bv_009380_kdpp, Bv6_136570_ussu, Bv4_078770_mxad, Bv3_051110_dzke,
Bv8_186310_fyan, Bv5_114470_sodm, Bv4_083650_mzdh, Bv2_037081z427, Bv5_124250_fawu, Bv8_188910_smhz, Bv8_183290_uzum, Bv8_191540_zwaw, Bv9_213750_kozu, Bv3_053730_fcuq, Bv2_034390_guog, Bv6_129760_jjxg, Bv7_166220_cfri, Bv_002690_qmyh, Bv2_033890_fypc, Bv7_165700_gryi, Bv3_057490_ipuu, Bv4_073070_mtfw, Bv7_156651z2267, Bv7_177290_jsme, Bv4_097000_hmgm, Bv6_156060_assr, Bv_001231z28, Bv2_026090_ysyf, Bv6_140550_ruoa,
Bv_007090_hqsj, Bv5_126820_nwhj, Bv8_187270_wriz, Bv7_170290_oowr, Bv2_035530_xpxj, Bv_010650_knap, Bv4_076570_zikj, Bv1_015420_nwkx, Bv3_057710_twnj, Bv1_008410_ciik, Bv5_122320_gwyk, Bv7_168780_zscw, Bv2_024240_apyt, Bv1_013920_smwd, Bv9_216840_qshz, Bv9_225840_iyth, Bv_005780_wsmc, Bv2_044100_adnu, Bv3_054050_nmgg, Bv3_055400_swir, Bv3_059880_zssy, Bv5_110770_rjpy, Bv9_217550_pcux, Bv7_158590_ajqt, Bv2_031260_nhju,
Bv4_097440_twso, Bv8_193830_nked, Bv5_123900_rucq, Bv8_192040_ttuh, Bv5_107520_onqs, Bv5_121530_prqx, Bv1_015670_ettr, Bv7_180020_dtgp, Bv5_111220_daqd, Bv8_196020_xzwq, Bv2_036580_wgxe, Bv4_083170_cwpy, Bv6_134860_fctz, Bv6_145811z2112, Bv4_089910_wkkq, Bv1_013210_skdf, Bv7_168270_uitt, Bv_016411z593, Bv5_119840_oyrc, Bv5_114620_racn, Bv2_037100_yjco, Bv5_103210_piuk, Bv6_142350_edaq, Bv2_039900_rrko, Bv8_196740_cdgh,
Bv1_010970_psaw, Bv2_029370_kqsm, Bv6_146370_qxed, Bv5_123010_fnfe, Bv7_173170_zfgj, Bv_012501z388, Bv7_175380_kogp, Bv3_066420_qtwc, Bv_019341z1142, Bv_008920_azsn, Bv9_222260_pdzu, Bv_000550_zstx, Bv8_187141z2760, Bv4_097500_hjzm, Bv5_125151z1724, Bv7_166350_scxi, Bv4_097421z1300, Bv1_001070_xpyp, Bv3_053990_rjsg, Bv4_079020_wwzc, Bv3_066670_zxwn, Bv_039001z6665, Bv6_129910_cmip, Bv3_054660_gkzm, Bv4_072380_wqjo,
Bv9_216910_wrzw, Bv7_173000_dxsd, Bv7_174390_koiq, Bv9_214630_fnpa, Bv7_174910_mfuu, Bv5_101260_mcuq, Bv4_089810_apcj, Bv7_168400_fxkp, Bv1_019230_qpkq, Bv6_152410_cyoe, Bv2_044670_ufss, Bv_019041z1058, Bv5_101050_ghmz, Bv9_215480_sroa, Bv4_087850_txyd, Bv2_040861z561, Bv1_017720_jmcm, Bv7_164790_knzm, Bv_031680_edao, Bv7_168050_fszh, Bv6_147531z2159, Bv2_038860_ddmz, Bv6_151410_rtzw, Bv5_107770_cqzs, Bv7_159370_qztu,
Bv3_060370_kdzu, Bv6_145980_rdch, Bv5_109930_mrpd, Bv7_179381z2658, Bv9_222480_fpyp, Bv3_068080_hefu, Bv5_120480_xdko, Bv5_113620_mtgp, Bv2_030770_xtfr, Bv7_163390_mcip, Bv9_204911z3038, Bv5_109140_wfkr, Bv3_052310_pzdn, Bv6_155710_wmxx, Bv9_204150_rcpc, Bv3_060890_ijsr, Bv1_017100_ksmd, Bv6_129130_ynru, Bv5_103900_psxa, Bv3_062980_fdrf, Bv9_221770_hfmi, Bv_000140_euky, Bv1_020200_esno, Bv4_094190_wifn, Bv1_017420_wfiq,
Bv9_206290_issz, Bv2_043670_hzgm, Bv2_045310_ztfc, Bv4_082940_nkeq, Bv2_034380_pgqw, Bv4_095250_zasw, Bv5_112881z1597, Bv9_214180_gjwr, Bv9_210880_etud, Bv8_201980_emdc, Bv2_037440_ifnz, Bv1_004200_hiix, Bv7_163911z2387, Bv9_224390_wsiw, Bv6_154930_rjdp, Bv6_147670_kwfr, Bv2_036320_iakj, Bv9_205700_rggr, Bv3_048450_nefc, Bv9_209830_oycp, Bv9_224880_mkke, Bv2_042110_zkjt, Bv5_105780_okuq, Bv8_185390_yzry, Bv3_064740_jmoi,
Bv2_025460_xhyw, Bv6_156270_poxj, Bv3_051950_hhqo, Bv8_199710_eghy, Bv4_071220_cfkg, Bv3_049630_kwyd, Bv5_126050_qnfy, Bv3_069640_mjfi, Bv5_117130_ruyj, Bv4_084940_yydi, Bv2_023470_huft, Bv_002110_zisn, Bv8_182550_kstq, Bv_007060_ipna, Bv9_220280_uokx, Bv4_086551z1085, Bv3_056220_tirq, Bv5_122120_oezy, Bv2_034220_scas, Bv_007210_orig, Bv_007451z235, Bv6_154660_tgtg, Bv1_020040_taaj, Bv7_165911z2488, Bv3_062720_qiym,
Bv5_112451z1569, Bv3_060590_rjpm, Bv4_082161z984, Bv4_096051z1260, Bv4_093480_aewz, Bv7_169240_amaa, Bv7_172720_kyyx, Bv9_214860_sown, Bv5_118940_wzhi, Bv8_198340_syfe, Bv8_193150_stck, Bv_001871z54, Bv6_143580_zgqq, Bv4_078350_wwpx, Bv1_010000_warc, Bv7_169250_ywyh, Bv2_031290_ppdp, Bv2_031310_ynxs, Bv2_030180_spho, Bv3_051640_yakw, Bv9_207120_yuza, Bv2_034170_ygce, Bv9_218230_inmt, Bv4_094980_ecsk, Bv7_171350_paia,
Bv2_038360_hmmc, Bv6_154940_kksn, Bv1_008740_sden, Bv_003910_ajgu, Bv9_217040_nmtf, Bv_008460_fsfr, Bv1_015200_zfgz, Bv4_087551z1116, Bv1_021270_jkax, Bv_000720_pprt, Bv1_020500_axoc, Bv2_036840_iyzq, Bv_007670_ndmh, Bv8_191720_rffy, Bv6_145700_ctsh, Bv1_019290_yksy, Bv7_169201z2580, Bv_001220_icqt, Bv6_132490_yjsi, Bv1_012970_ydig, Bv6_127710_gepy, Bv8_196380_nsaq, Bv_007040_priu, Bv1_021350_xamm, Bv_010220_kjtm,
Bv2_042760_exzr, Bv3_059300_skcy, Bv2_042880_ryrq, Bv1_016990_ephs, Bv_003080_fqhw, Bv1_008560_zkoj, Bv9_214990_ezuc, Bv9_217120_jtpi, Bv6_139280_ymtp, Bv7_179260_jgzz, Bv1_016550_mfjd, Bv1_000340_ezio, Bv5_109590_hnkc, Bv_010830_jrft, Bv8_192950_uimu, Bv4_093730_jtyf, Bv5_123430_wpmk, Bv9_206210_rcfg, Bv1_005510_iqjh, Bv2_040150_zfnx, Bv9_217060_dfyd, Bv_009560_jkhx, Bv9_212130_hrko, Bv5_099740_zpio, Bv1_000120_fdjg,
Bv_025391z2301, Bv2_024120_wxuh, Bv7_169700_ytqs, Bv6_148230_nsuc, Bv3_051250_ujqt, Bv5_126211z1761, Bv7_165460_dguw, Bv2_025540_otig, Bv2_045110_ofku, Bv2_028790_erxy, Bv9_211030_encd, Bv7_165580_wcaj, Bv1_002010_swde, Bv6_145141z2087, Bv5_097910_ocer, Bv6_134140_guwn, Bv_016130_tiqr, Bv1_013461z165, Bv9_225070_jpic, Bv_017341z754, Bv_003800_jpdz, Bv6_145660_xctm, Bv7_163561z2377, Bv8_193280_tsct, Bv2_033900_crig,
Bv5_102500_ozdh, Bv_010900_nwjh, Bv_017131z710, Bv6_131730_ktfi, Bv5_118980_gipz, Bv_009811z299, Bv7_172340_kzsr, Bv3_064410_xauq, Bv_004230_ncrg, Bv4_082950_smke, Bv6_153240_xunw, Bv6_151770_onoe, Bv8_182300_asky, Bv7_161120_dazp, Bv4_091330_mwcf, Bv9_220200_cmrs, Bv8_187990_zxui, Bv9_212190_zpuh, Bv3_061070_iteo, Bv4_081130_jiwt, Bv5_114291z1620, Bv9_212320_ficn, Bv5_104300_zcpo, Bv9_209890_xqtk, Bv2_033490_atjx,
Bv5_112860_jxux, Bv5_100080_ckzo, Bv8_199030_fkgz, Bv6_130640_ssnu, Bv9_210010_fiwa, Bv_003660_uoyx, Bv7_177191z2618, Bv6_148590_xhag, Bv7_179530_euje, Bv9_222730_myiy, Bv1_001920_wzqf, Bv5_108300_kmpu, Bv8_200460_watq, Bv1_015690_cetq, Bv7_174310_yzoq, Bv7_165860_tecu, Bv2_037360_oath, Bv3_057150_zsqe, Bv8_194650_ymjn, Bv6_133750_zxcf, Bv1_017470_psca, Bv9_219250_hgth, Bv4_080290_faws, Bv2_023660_pmxz, Bv4_088780_oqhq,
Bv_004290_qdmn, Bv7_164931z2449, Bv1_015460_gwcp, Bv3_059370_aqzj, Bv4_090300_myjh, Bv7_172920_otpx, Bv2_023540_zsgh, Bv7_175060_razt, Bv7_166040_wfoe, Bv2_037670_dqyh, Bv5_109510_qgmu, Bv7_162270_todi, Bv2_046481z635, Bv6_135670_dkop, Bv1_016271z234, Bv6_138110_hgjr, Bv9_219610_udue, Bv3_053760_pgry, Bv1_014170_yzgr, Bv1_018870_cgej, Bv5_098510_dpcc, Bv6_137760_iwkf, Bv7_175540_mdof, Bv6_147540_qxmu, Bv8_187740_rraa,
Bv9_220950_fusz, Bv8_192050_egsm, Bv3_062880_oxtf, Bv5_116570_zccg, Bv3_053480_grhu, Bv2_029780_srrs, Bv_005911z182, Bv4_088930_fcha, Bv4_078410_jasg, Bv1_006370_qfxe, Bv5_123790_tnjc, Bv_031380_tucr, Bv9_224611z3342, Bv4_092590_cwni, Bv4_075730_oajz, Bv_004650_xoch, Bv6_156101z2240, Bv9_225470_ayzn, Bv_003890_tnsq, Bv9_215930_gjzd, Bv9_223990_intj, Bv1_015260_dojo, Bv8_192310_rykj, Bv2_043780_rmxe, Bv7_177381z2631,
Bv9_224870_kgfn, Bv9_221740_pqpo, Bv3_061590_skks, Bv2_041050_fgye, Bv6_128730_mweu, Bv6_151640_wgui, Bv7_174400_uzyh, Bv8_197280_tuhe, Bv_018121z885, Bv6_142800_twuu, Bv9_208921z3180, Bv_014861z494, Bv_018361z945, Bv5_117280_iqfs, Bv_009540_uosi, Bv6_142450_tnrp, Bv8_200020_ixqa, Bv9_223980_zpjn, Bv8_181840_oidf, Bv7_174640_oqha, Bv7_172120_zcwd, Bv8_197211z2941, Bv2_038500_deox, Bv2_037390_jpps, Bv6_135720_amry,
Bv8_187431z2776, Bv_040271z7303, Bv1_020690_xtxt, Bv8_185220_npsn, Bv_015460_pdpf, Bv4_089010_jnuk, Bv9_204850_hapw, Bv6_128780_diit, Bv5_111460_rzmr, Bv6_145800_izyx, Bv6_151280_hdke, Bv8_201290_njja, Bv4_078910_nwrd, Bv7_170100_tnms, Bv4_074700_eewx, Bv_019321z1128, Bv3_055270_hcaq, Bv8_185500_kafk, Bv3_051570_jtjm, Bv4_084770_kgax, Bv4_076450_fddo, Bv3_062860_fsgp, Bv7_172600_yjeg, Bv6_128640_mycg, Bv1_012690_kowe,
Bv6_141980_nfyc, Bv6_152650_wmri, Bv6_132420_tkgx, Bv9_222660_ernx, Bv3_067920_hyxo, Bv3_067200_omaf, Bv4_084420_gdoa, Bv3_060750_yrdi, Bv2_041830_atex, Bv6_145760_zuzx, Bv7_166890_ajxr, Bv5_101680_aayt, Bv6_128700_epqo, Bv3_065970_kmkf, Bv8_185950_rpwf, Bv5_101880_nqws, Bv2_030440_cnya, Bv1_007630_jjmw, Bv5_108080_fmnw, Bv3_055650_imfc, Bv3_049130_hrwm, Bv4_077110_ricr, Bv_016540_hqkc, Bv6_136320_cinr, Bv8_192070_oafi,
Bv7_163250_hgpm, Bv5_103460_mmqz, Bv1_014780_qfyy, Bv_007080_cjuy, Bv5_110640_gugq, Bv3_062170_fuhi, Bv9_210510_hxxh, Bv1_017070_wgct, Bv_011580_qkzp, Bv9_206180_sxjy, Bv2_031751z357, Bv6_134350_zqiq, Bv4_088300_hgoc, Bv1_008280_rdzo, Bv1_014860_zcyp, Bv6_147920_htdf, Bv1_019020_ehxq, Bv2_043920_mudz, Bv_001850_ciuf, Bv8_188650_ocej, Bv3_048180_itmk, Bv8_188840_mkmm, Bv6_131480_hkpc, Bv_016621z632, Bv3_066780_wqpk,
Bv4_075850_dkhe, Bv6_154840_tduc, Bv3_066410_qaju, Bv3_052030_adni, Bv3_067081z828, Bv_002431z77, Bv2_037800_hixu, Bv1_005690_hemo, Bv6_142160_aryk, Bv7_158620_gkmy, Bv_012130_hnqh, Bv1_021760_nnue, Bv7_176860_dyfr, Bv5_118140_qcde, Bv5_109610_cgua, Bv6_139740_kmwq, Bv2_032620_eafq, Bv1_022450_ieyq, Bv2_043740_gegs, Bv3_064790_nqzd, Bv5_123620_aoyx, Bv_011090_asnf, Bv2_029500_nmdf, Bv5_111620_kdhj, Bv9_207011z3085,
Bv_016331z579, Bv8_186290_ihzi, Bv_007391z224, Bv4_095850_rakf, Bv2_023770_pndn, Bv4_085580_hsny, Bv5_123220_nedw, Bv7_170970_kdgd, Bv4_088130_prys, Bv8_202030_xrow, Bv6_128480_kgcj, Bv7_173820_jrwk, Bv9_209910_tzhd, Bv8_192650_pusu, Bv3_049830_nuup, Bv4_074170_uanz, Bv7_169340_mcdu, Bv5_097780_qmic, Bv1_013371z163, Bv3_068690_qdpg, Bv4_077190_ccnz, Bv7_156800_eoxo, Bv7_169780_iesx, Bv_003561z112, Bv4_072270_ioit,
Bv5_113160_mzap, Bv9_215560_zqao, Bv4_076960_rneg, Bv6_127290_sass, Bv8_186790_xmxt, Bv8_190310_kiig, Bv2_035690_efqh, Bv7_161470_pdkn, Bv4_079750_pozh, Bv4_087940_yjiq, Bv6_139420_hama, Bv2_026760_czkr, Bv2_046300_akcj, Bv1_009290_cnou, Bv1_019950_ktmf, Bv6_135650_wqha, Bv5_116050_patw, Bv5_111320_uokg, Bv9_224690_kfjr, Bv2_038211z477, Bv7_164280_ixfm, Bv9_219240_qphu, Bv6_145411z2099, Bv9_216980_zssi, Bv2_037350_jdqi,
Bv7_174000_fwyi, Bv8_201870_cxod, Bv2_044880_epqf, Bv2_047821z678, Bv7_162210_ifan, Bv4_094350_fhof, Bv_002520_zotx, Bv8_201220_hxfs, Bv7_165750_zokf, Bv5_127120_xqhw, Bv6_154280_mchy, Bv9_202250_somr, Bv9_212990_hwxq, Bv1_011640_nuic, Bv9_225180_ungj, Bv4_075930_auyq, Bv3_061970_zxzr, Bv2_035280_hndn, Bv8_198940_drws, Bv5_107630_nszm, Bv5_100970_pwpp, Bv3_064980_pyyw, Bv5_121540_pprh, Bv1_019550_aiqx, Bv2_046311z627,
Bv4_074460_punp, Bv5_120700_icio, Bv8_181420_xgoj, Bv9_224250_swog, Bv3_049360_umac, Bv1_021460_jwdk, Bv5_115730_oaxt, Bv2_027230_ayfk, Bv_016351z587, Bv2_036680_rcae, Bv6_137140_ayur, Bv2_031500_rxmr, Bv_000480_isnf, Bv4_075530_gpdd, Bv6_144980_fnkk, Bv7_169840_ouca, Bv4_090500_dskx, Bv5_102370_xiuh, Bv2_044470_umgd, Bv1_011290_hpgq, Bv9_223210_chqc, Bv3_058910_owjn, Bv5_106360_ipey, Bv_007660_czif, Bv7_177870_mfrm,
Bv_000060_qdxn, Bv9_204060_egge, Bv3_050220_jecr, Bv2_039851z542, Bv1_006330_dnji, Bv8_198860_ncni, Bv8_188421z2835, Bv9_208430_rxmp, Bv1_014301z206, Bv9_212710_qsjg, Bv7_161291z2316, Bv3_050110_uqsj, Bv6_132850_ysir, Bv6_147470_qqmp, Bv8_197440_jnqo, Bv3_069340_itxk, Bv3_064250_cceg, Bv9_221940_cjwp, Bv5_114381z1624, Bv6_152070_mynd, Bv7_156700_aumn, Bv2_046500_jhug, Bv3_070051z911, Bv9_210290_hxwm, Bv6_131040_jkfj,
Bv8_195300_puof, Bv5_109730_neso, Bv3_060710_pkjc, Bv1_016360_qygp, Bv4_081090_ywuj, Bv1_011990_zmku, Bv1_021540_nmoe, Bv5_112290_zrds, Bv5_115150_gijx, Bv9_214590_sria, Bv5_120250_etya, Bv6_143921z2032, Bv8_189820_tpit, Bv6_152620_itfs, Bv6_149950_gixc, Bv6_140770_zjoz, Bv9_218020_yahr, Bv6_152190_tjqs, Bv_011630_sekt, Bv1_006560_jtat, Bv4_079230_nedr, Bv5_119270_mwaz, Bv4_071730_jjxm, Bv8_197880_wfum, Bv_010820_snrf,
Bv5_102730_momm, Bv5_110020_fucg, Bv1_014280_dpau, Bv2_046490_hexx, Bv_014501z474, Bv8_191320_wyfa, Bv2_046320_tmaz, Bv4_095440_jsga, Bv6_140180_heng, Bv8_181080_zaxw, Bv7_176770_rsyi, Bv_002650_kgiw, Bv2_030380_zzga, Bv9_225980_dxqh, Bv9_213300_nykn, Bv7_170850_hyqz, Bv6_136270_soxt, Bv5_112980_aska, Bv3_068170_ndgp, Bv5_125520_rzqg, Bv9_214150_jqok, Bv2_024160_dxiq, Bv9_214290_cnuf, Bv6_142570_jxeg, Bv9_226101z3382,
Bv5_115270_enxz, Bv4_083930_rufi, Bv7_157920_dgqr, Bv2_023520_mkkf, Bv_009880_ttwy, Bv3_054410_mrma, Bv_009060_mkmy, Bv9_225800_dfhx, Bv2_044910_phjw, Bv4_073650_kzht, Bv2_041330_wzky, Bv3_055040_usdd, Bv8_201370_azqe, Bv5_126270_czqi, Bv6_130410_zjni, Bv3_059080_rqkt, Bv7_164470_cqmf, Bv4_081960_kacj, Bv_004790_dsst, Bv6_154560_czku, Bv3_061790_myrw, Bv5_102000_ztyn, Bv_001970_qoqj, Bv7_161150_umtk, Bv_014490_sdyc,
Bv6_128220_hjig, Bv_016990_meum, Bv4_086700_andu, Bv2_036450_ykuk, Bv6_142950_whia, Bv6_140400_psek, Bv2_031200_qerp, Bv3_054480_kerh, Bv2_028990_njrn, Bv6_145650_xwqy, Bv4_092290_pdek, Bv4_092950_iqjt, Bv6_130240_joms, Bv1_005630_rhpo, Bv7_180820_auit, Bv9_213250_fqrj, Bv2_033130_kiet, Bv5_112560_pgtd, Bv3_059571z759, Bv8_187710_ezen, Bv3_063681z808, Bv7_161050_jwgp, Bv9_203850_oecz, Bv6_146091z2125, Bv5_118660_drgo,
Bv7_166100_gmtn, Bv_001920_eytm, Bv4_090410_ruju, Bv5_105580_nnyy, Bv6_155721z2226, Bv5_106540_xesd, Bv3_059310_hwrn, Bv1_013810_ireg, Bv3_059670_ddmx, Bv9_206030_ydrt, Bv2_025410_kjqj, Bv6_146340_scej, Bv2_041510_zika, Bv6_131590_qtjy, Bv_011080_rgnn, Bv7_179380_grse, Bv2_047920_tuhh, Bv5_106390_zkix, Bv5_110740_ygnn, Bv7_162740_nauo, Bv9_222410_hdjf, Bv5_123890_gazh, Bv_015360_smyt, Bv1_021130_kmjg, Bv5_125450_qcwx,
Bv7_163320_iifx, Bv7_176560_odyi, Bv7_165470_hrmu, Bv_008170_qogx, Bv8_190020_itrg, Bv_010531z315, Bv8_198200_ajgc, Bv_010880_tfwy, Bv7_173310_xfth, Bv2_023960_jwgd, Bv5_105690_ypsr, Bv3_060320_rqad, Bv5_118410_dzkm, Bv7_162280_mrdh, Bv7_171910_jqex, Bv5_101030_wmpz, Bv2_029460_xgxs, Bv8_184170_yijw, Bv3_066920_ngpq, Bv_004840_mtog, Bv7_178201z2643, Bv6_141310_tnsz, Bv6_146270_ggpd, Bv5_111510_rcsh, Bv_007480_aapr,
Bv8_200701z2963, Bv5_106950_iwui, Bv1_013531z167, Bv3_064670_pmtn, Bv2_030340_aytr, Bv5_111261z1519, Bv6_139100_pnin, Bv3_062351z799, Bv2_030570_wjjc, Bv1_005370_jowg, Bv7_175970_spry, Bv3_070120_qkjq, Bv_033640_oqqd, Bv9_224850_tamh, Bv1_021440_jixd, Bv_024001z2046, Bv1_019400_pdsk, Bv6_144930_oqgf, Bv7_157310_kkqn, Bv3_068521z861, Bv3_070660_nnxz, Bv4_082690_qwdy, Bv8_199800_dheu, Bv6_155750_npsu, Bv5_116480_apqn,
Bv9_220830_qsmq, Bv6_127890_ngne, Bv7_157700_hngw, Bv3_066290_kfre, Bv2_045700_thdn, Bv9_203540_koap, Bv2_026320_dxnt, Bv3_061150_mgpz, Bv6_141770_tpgx, Bv1_012981z138, Bv9_210060_mexq, Bv5_107420_zagc, Bv1_012630_rnof, Bv5_120390_cyqn, Bv6_138510_wghk, Bv5_120200_hchj, Bv6_143120_ztqc, Bv6_145691z2108, Bv2_044600_drzk, Bv3_048250_oqya, Bv9_204890_oisa, Bv2_037000_dxau, Bv2_028360_kfyw, Bv6_143621z2018, Bv1_022330_dkcy,
Bv7_165520_tntr, Bv4_080460_mrtg, Bv6_149630_ammr, Bv_042121z8440, Bv5_113820_jrwc, Bv6_131670_nyun, Bv7_178180_woqd, Bv5_111690_mgfd, Bv8_200140_nwdg, Bv5_112900_oxcr, Bv9_208371z3159, Bv7_174380_kcyo, Bv5_110450_xnue, Bv9_212730_dtda, Bv3_059070_zjko, Bv3_063480_uapn, Bv4_072320_casz, Bv9_202260_yfck, Bv7_178020_xjuk, Bv8_193810_nuih, Bv1_009630_iiem, Bv2_030820_uzuf, Bv7_176110_dgyp, Bv6_144280_imwf, Bv4_097351z1298,
Bv6_132670_fwuc, Bv2_040140_fhii, Bv_009831z302, Bv7_156900_qcjq, Bv7_160770_ufkf, Bv4_091660_khkp, Bv8_192540_jktu, Bv8_191480_yepp, Bv2_036020_nmug, Bv9_217530_ukst, Bv3_059580_tthy, Bv3_050620_tmgo, Bv2_041360_ykue, Bv2_041580_msrd, Bv9_225580_zcfm, Bv9_204570_ecmt, Bv6_145020_mwdq, Bv3_053111z688, Bv7_176850_adwu, Bv5_124140_pfqh, Bv4_079720_pazt, Bv_017310_douo, Bv9_221540_dxpk, Bv5_117760_jceh, Bv5_118330_uesh

Regulon: Bv8_201220_hxfs targets
